A KEGG organism pathway
Organism: Caenorhabditis elegans (nematode) (Eukaryotes > Animals > other Ecdysozoa > Nematodes)
Genes are placed on KEGG's reference pathway by orthology. The organism may not use every step.

Reaction sequence 1
1. GTP => (8S)-3',8-Cyclo-7,8-dihydroguanosine 5'-triphosphate. GTP + S-Adenosyl-L-methionine + Reduced acceptor <=> (8S)-3',8-Cyclo-7,8-dihydroguanosine 5'-triphosphate + 5'-Deoxyadenosine + L-Methionine + Acceptor (R09394, EC 4.1.99.22). Catalysed by GTP 3',8-cyclase / cyclic pyranopterin monophosphate synthase: moc-5 (CELE_F49E2.1), F49H6.5 (CELE_F49H6.5).
2. (8S)-3',8-Cyclo-7,8-dihydroguanosine 5'-triphosphate => Precursor Z. (8S)-3',8-Cyclo-7,8-dihydroguanosine 5'-triphosphate + H2O <=> Precursor Z + Diphosphate (R11372, EC 4.6.1.17). Catalysed by GTP 3',8-cyclase / cyclic pyranopterin monophosphate synthase: moc-5, F49H6.5.
3. Precursor Z => Molybdopterin. Precursor Z + 2 Thiocarboxy-[sulfur-carrier protein] <=> Molybdopterin + 2 Sulfur-carrier protein (R09395, EC 2.8.1.12). Catalysed by molybdopterin synthase catalytic subunit: nmrk-1 (CELE_T27A3.6).
4. Molybdopterin => Adenylated molybdopterin. ATP + Molybdopterin <=> Diphosphate + Adenylated molybdopterin (R09726, EC 2.7.7.75). Catalysed by gephyrin: moc-1 (CELE_T06H11.4).
5. Adenylated molybdopterin => Molybdoenzyme molybdenum cofactor. Adenylated molybdopterin + Molybdate <=> Molybdoenzyme molybdenum cofactor + AMP + H2O (R09735, EC 2.10.1.1). Catalysed by gephyrin: moc-1.

Reaction sequence 2 (genes listed for only part of it)
1. GTP => Formamidopyrimidine nucleoside triphosphate. GTP + H2O <=> Formamidopyrimidine nucleoside triphosphate (R00428, EC 3.5.4.16). Catalysed by GTP cyclohydrolase IA: cat-4 (CELE_F32G8.6).
2. Formamidopyrimidine nucleoside triphosphate => 2,5-Diaminopyrimidine nucleoside triphosphate. Formamidopyrimidine nucleoside triphosphate + H2O <=> 2,5-Diaminopyrimidine nucleoside triphosphate + Formate (R05046, EC 3.5.4.16). Catalysed by GTP cyclohydrolase IA: cat-4.
3. 2,5-Diaminopyrimidine nucleoside triphosphate <=> 2,5-Diamino-6-(5'-triphosphoryl-3',4'-trihydroxy-2'-oxopentyl)-amino-4-oxopyrimidine (R05048, EC 3.5.4.16). Catalysed by GTP cyclohydrolase IA: cat-4.
4. 2,5-Diamino-6-(5'-triphosphoryl-3',4'-trihydroxy-2'-oxopentyl)-amino-4-oxopyrimidine => 7,8-Dihydroneopterin 3'-triphosphate. 7,8-Dihydroneopterin 3'-triphosphate + H2O <=> 2,5-Diamino-6-(5'-triphosphoryl-3',4'-trihydroxy-2'-oxopentyl)-amino-4-oxopyrimidine (R04639, EC 3.5.4.16). Catalysed by GTP cyclohydrolase IA: cat-4.
5. 7,8-Dihydroneopterin 3'-triphosphate => 6-Pyruvoyltetrahydropterin. 7,8-Dihydroneopterin 3'-triphosphate <=> 6-Pyruvoyltetrahydropterin + Triphosphate (R04286, EC 4.2.3.12). Catalysed by 6-pyruvoyltetrahydropterin/6-carboxytetrahydropterin synthase: ptps-1 (CELE_B0041.6).
6. 6-Pyruvoyltetrahydropterin => Tetrahydrobiopterin. Reaction R08208. No gene is listed for this step.

Further reactions
* Dihydropteroate => Dihydrofolate. ATP + Dihydropteroate + L-Glutamate <=> ADP + Orthophosphate + Dihydrofolate (R02237, EC 6.3.2.17). Catalysed by folylpolyglutamate synthase: F25B5.6 (CELE_F25B5.6).
* Dihydrofolate <=> Tetrahydrofolate. Tetrahydrofolate + NAD+ <=> Dihydrofolate + NADH + H+ (R00936, EC 1.5.1.3). Catalysed by dihydrofolate reductase: dhfr-1 (CELE_C36B1.7).
* Dihydrofolate <=> Tetrahydrofolate. Tetrahydrofolate + NADP+ <=> Dihydrofolate + NADPH + H+ (R00939, EC 1.5.1.3). Catalysed by dihydrofolate reductase: dhfr-1.
* 7,8-Dihydroneopterin 3'-triphosphate => 6-Carboxy-5,6,7,8-tetrahydropterin. 7,8-Dihydroneopterin 3'-triphosphate + H2O <=> 6-Carboxy-5,6,7,8-tetrahydropterin + Acetaldehyde + Triphosphate (R09959, EC 4.1.2.50). Catalysed by 6-pyruvoyltetrahydropterin/6-carboxytetrahydropterin synthase: ptps-1.
* Dihydrofolate <=> Folate. Dihydrofolate + NAD+ <=> Folate + NADH + H+ (R02235, EC 1.5.1.3). Catalysed by dihydrofolate reductase: dhfr-1.
* Folate => Tetrahydrofolate. Tetrahydrofolate + 2 NAD+ <=> Folate + 2 NADH + 2 H+ (R00937, EC 1.5.1.3). Catalysed by dihydrofolate reductase: dhfr-1.
* Tetrahydrofolate <=> THF-L-glutamate. ATP + Tetrahydrofolate + L-Glutamate <=> ADP + Orthophosphate + THF-L-glutamate (R00942, EC 6.3.2.17). Catalysed by folylpolyglutamate synthase: F25B5.6.
* Folate => Tetrahydrofolate. Tetrahydrofolate + 2 NADP+ <=> Folate + 2 NADPH + 2 H+ (R00940, EC 1.5.1.3). Catalysed by dihydrofolate reductase: dhfr-1.
* Dihydrofolate <=> Folate. Dihydrofolate + NADP+ <=> Folate + NADPH + H+ (R02236, EC 1.5.1.3). Catalysed by dihydrofolate reductase: dhfr-1.
* 6-Pyruvoyltetrahydropterin => 6-Lactoyl-5,6,7,8-tetrahydropterin. 6-Lactoyl-5,6,7,8-tetrahydropterin + NADP+ <=> 6-Pyruvoyltetrahydropterin + NADPH + H+ (R04285, EC 1.1.1.21). Catalysed by aldehyde reductase: Y39G8B.1 (CELE_Y39G8B.1).
* Tetrahydrobiopterin => 4a-Hydroxytetrahydrobiopterin. L-Phenylalanine + Tetrahydrobiopterin + Oxygen <=> L-Tyrosine + 4a-Hydroxytetrahydrobiopterin (R07211, EC 1.14.16.1). Catalysed by phenylalanine-4-hydroxylase: pah-1 (CELE_K08F8.4).
* 4a-Hydroxytetrahydrobiopterin => Dihydrobiopterin. 4a-Hydroxytetrahydrobiopterin <=> Dihydrobiopterin + H2O (R04734, EC 4.2.1.96). Catalysed by 4a-hydroxytetrahydrobiopterin dehydratase: pcbd-1 (CELE_T10B11.1).
* Dihydrobiopterin <=> Tetrahydrobiopterin. Dihydrobiopterin + NADH + H+ <=> Tetrahydrobiopterin + NAD+ (R01793, EC 1.5.1.34). Catalysed by dihydropteridine reductase: qdpr-1 (CELE_T03F6.1).
* Tetrahydrobiopterin => 4a-Hydroxytetrahydrobiopterin. L-Tyrosine + Tetrahydrobiopterin + Oxygen <=> 3,4-Dihydroxy-L-phenylalanine + 4a-Hydroxytetrahydrobiopterin (R07212, EC 1.14.16.2). Catalysed by tyrosine 3-monooxygenase: cat-2 (CELE_B0432.5).
* Tetrahydrobiopterin => 4a-Hydroxytetrahydrobiopterin. L-Tryptophan + Tetrahydrobiopterin + Oxygen <=> 5-Hydroxy-L-tryptophan + 4a-Hydroxytetrahydrobiopterin (R07213, EC 1.14.16.4). Catalysed by tryptophan 5-monooxygenase: tph-1 (CELE_ZK1290.2).
* Dihydrobiopterin <=> Tetrahydrobiopterin. Dihydrobiopterin + NADPH + H+ <=> Tetrahydrobiopterin + NADP+ (R01794, EC 1.5.1.34). Catalysed by dihydropteridine reductase: qdpr-1.
* 7,8-Dihydrobiopterin => Tetrahydrobiopterin. Tetrahydrobiopterin + NADP+ <=> 7,8-Dihydrobiopterin + NADPH + H+ (R11765, EC 1.5.1.3). Catalysed by dihydrofolate reductase: dhfr-1.
* 6-(1'-Hydroxy-2'-oxopropyl)-tetrahydropterin => Tetrahydrobiopterin. Tetrahydrobiopterin + NADP+ <=> 6-(1'-Hydroxy-2'-oxopropyl)-tetrahydropterin + NADPH + H+ (R11764, EC 1.1.1.21). Catalysed by aldehyde reductase: Y39G8B.1.
* Molybdoenzyme molybdenum cofactor => Thio-molybdenum cofactor. Molybdoenzyme molybdenum cofactor + L-Cysteine + Reduced acceptor + H+ <=> Thio-molybdenum cofactor + L-Alanine + H2O + Acceptor (R11583, EC 2.8.1.9). Catalysed by molybdenum cofactor sulfurtransferase: mocs-1 (CELE_R03A10.3).
* THF-polyglutamate <=> THF-polyglutamate. ATP + THF-polyglutamate(n) + L-Glutamate <=> ADP + Orthophosphate + THF-polyglutamate(n+1) (R04241, EC 6.3.2.17). Catalysed by folylpolyglutamate synthase: F25B5.6.

The pathway described above: Folate biosynthesis - Caenorhabditis elegans (nematode)
KEGG pathway cel00790
Class: Metabolism > Metabolism of cofactors and vitamins

Modules complete in this genome
* Molybdenum cofactor biosynthesis, GTP => molybdenum cofactor (M00880)
